AMP biosynthesis via de novo pathway in Maribacter vaceletii

Class: Purine metabolism. Proteins placed by automatic annotation (unreviewed entries).

Sub-pathway: AMP from IMP
Step 1 of 2: adenylosuccinate synthase (EC 6.3.4.4). Genes: purA (CLV91_3078, A0A495DTX8)
  IMP + L-aspartate + GTP = N(6)-(1,2-dicarboxyethyl)-AMP + GDP + phosphate + 2 H(+) [RHEA:15753]
Step 2 of 2: adenylosuccinate lyase (EC 4.3.2.2). Genes: CLV91_2170 (A0A495E9U0)
  N(6)-(1,2-dicarboxyethyl)-AMP = fumarate + AMP [RHEA:16853]
  (2S)-2-[5-amino-1-(5-phospho-beta-D-ribosyl)imidazole-4-carboxamido]succinate = 5-amino-1-(5-phospho-beta-D-ribosyl)imidazole-4-carboxamide + fumarate [RHEA:23920]
